A KEGG organism pathway
Organism: Demequina capsici (Prokaryotes > Bacteria > Actinomycetota > Demequina)
Genes are placed on KEGG's reference pathway by orthology. The organism may not use every step.

## Reaction sequence 1 (genes listed for only part of it)
1. D-Glyceraldehyde 3-phosphate + Pyruvate <=> 1-Deoxy-D-xylulose 5-phosphate. Pyruvate + D-Glyceraldehyde 3-phosphate <=> 1-Deoxy-D-xylulose 5-phosphate + CO2 (R05636, EC 2.2.1.7). Catalysed by 1-deoxy-D-xylulose-5-phosphate synthase: dxs (RN607_06275).
2. 1-Deoxy-D-xylulose 5-phosphate => 2-C-Methyl-D-erythritol 4-phosphate. 2-C-Methyl-D-erythritol 4-phosphate + NADP+ <=> 1-Deoxy-D-xylulose 5-phosphate + NADPH + H+ (R05688, EC 1.1.1.267). Catalysed by 1-deoxy-D-xylulose-5-phosphate reductoisomerase: dxr (RN607_08765).
3. 2-C-Methyl-D-erythritol 4-phosphate => 4-(Cytidine 5'-diphospho)-2-C-methyl-D-erythritol. 2-C-Methyl-D-erythritol 4-phosphate + CTP <=> 4-(Cytidine 5'-diphospho)-2-C-methyl-D-erythritol + Diphosphate (R05633, EC 2.7.7.60). Catalysed by 2-C-methyl-D-erythritol 4-phosphate cytidylyltransferase: ispD (RN607_02285).
4. 4-(Cytidine 5'-diphospho)-2-C-methyl-D-erythritol => 2-Phospho-4-(cytidine 5'-diphospho)-2-C-methyl-D-erythritol. 4-(Cytidine 5'-diphospho)-2-C-methyl-D-erythritol + ATP <=> 2-Phospho-4-(cytidine 5'-diphospho)-2-C-methyl-D-erythritol + ADP (R05634, EC 2.7.1.148). Catalysed by 4-diphosphocytidyl-2-C-methyl-D-erythritol kinase: RN607_02715.
5. 2-Phospho-4-(cytidine 5'-diphospho)-2-C-methyl-D-erythritol => 2-C-Methyl-D-erythritol 2,4-cyclodiphosphate. 2-Phospho-4-(cytidine 5'-diphospho)-2-C-methyl-D-erythritol <=> 2-C-Methyl-D-erythritol 2,4-cyclodiphosphate + CMP (R05637, EC 4.6.1.12). Catalysed by 2-C-methyl-D-erythritol 2,4-cyclodiphosphate synthase: ispF (RN607_02290).
6. 2-C-Methyl-D-erythritol 2,4-cyclodiphosphate => 1-Hydroxy-2-methyl-2-butenyl 4-diphosphate. 2-C-Methyl-D-erythritol 2,4-cyclodiphosphate + 2 Reduced ferredoxin <=> 1-Hydroxy-2-methyl-2-butenyl 4-diphosphate + H2O + 2 Oxidized ferredoxin (R08689, EC 1.17.7.1). Catalysed by (E)-4-hydroxy-3-methylbut-2-enyl-diphosphate synthase: ispG (RN607_08755). Alternatively: 1-Hydroxy-2-methyl-2-butenyl 4-diphosphate + H2O + Oxidized flavodoxin <=> 2-C-Methyl-D-erythritol 2,4-cyclodiphosphate + Reduced flavodoxin (R10859, EC 1.17.7.3). Catalysed by (E)-4-hydroxy-3-methylbut-2-enyl-diphosphate synthase: ispG.
7. 1-Hydroxy-2-methyl-2-butenyl 4-diphosphate => Isopentenyl diphosphate. 1-Hydroxy-2-methyl-2-butenyl 4-diphosphate + 2 Reduced ferredoxin + 2 H+ <=> Isopentenyl diphosphate + 2 Oxidized ferredoxin + H2O (R05884, EC 1.17.7.4). Catalysed by 4-hydroxy-3-methylbut-2-en-1-yl diphosphate reductase: RN607_03020.
8. Isopentenyl diphosphate <=> Dimethylallyl diphosphate. Reaction R01123. No gene is listed for this step.

## Reaction sequence 2
1. Dimethylallyl diphosphate + Isopentenyl diphosphate => Geranyl diphosphate. Dimethylallyl diphosphate + Isopentenyl diphosphate <=> Diphosphate + Geranyl diphosphate (R01658, EC 2.5.1.1). Catalysed by geranylgeranyl diphosphate synthase, type I: RN607_06160; geranylgeranyl diphosphate synthase, type II: RN607_14470.
2. Geranyl diphosphate + Isopentenyl diphosphate => trans,trans-Farnesyl diphosphate. Geranyl diphosphate + Isopentenyl diphosphate <=> Diphosphate + trans,trans-Farnesyl diphosphate (R02003, EC 2.5.1.10). Catalysed by geranylgeranyl diphosphate synthase, type I: RN607_06160; geranylgeranyl diphosphate synthase, type II: RN607_14470.
3. trans,trans-Farnesyl diphosphate + Isopentenyl diphosphate => Geranylgeranyl diphosphate. trans,trans-Farnesyl diphosphate + Isopentenyl diphosphate <=> Diphosphate + Geranylgeranyl diphosphate (R02061, EC 2.5.1.29). Catalysed by geranylgeranyl diphosphate synthase, type I: RN607_06160; geranylgeranyl diphosphate synthase, type II: RN607_14470.

## Further reactions
  Acetyl-CoA <=> Acetoacetyl-CoA. 2 Acetyl-CoA <=> CoA + Acetoacetyl-CoA (R00238, EC 2.3.1.9). Catalysed by acetyl-CoA C-acetyltransferase: RN607_05660, RN607_07010.
  Geranyl diphosphate + Isopentenyl diphosphate => 2-cis,6-trans-Farnesyl diphosphate. Geranyl diphosphate + Isopentenyl diphosphate <=> 2-cis,6-trans-Farnesyl diphosphate + Diphosphate (R08528, EC 2.5.1.68). Catalysed by short-chain Z-isoprenyl diphosphate synthase: RN607_02925.
  1-Hydroxy-2-methyl-2-butenyl 4-diphosphate => Dimethylallyl diphosphate. Dimethylallyl diphosphate + 2 Oxidized ferredoxin + H2O <=> 1-Hydroxy-2-methyl-2-butenyl 4-diphosphate + 2 Reduced ferredoxin + 2 H+ (R08210, EC 1.17.7.4). Catalysed by 4-hydroxy-3-methylbut-2-en-1-yl diphosphate reductase: RN607_03020.
  trans,trans-Farnesyl diphosphate => di-trans,poly-cis-Undecaprenyl diphosphate. trans,trans-Farnesyl diphosphate + 8 Isopentenyl diphosphate <=> di-trans,poly-cis-Undecaprenyl diphosphate + 8 Diphosphate (R06447, EC 2.5.1.31). Catalysed by undecaprenyl diphosphate synthase: RN607_05135.

Name of this pathway: Terpenoid backbone biosynthesis - Demequina capsici
KEGG pathway dcp00900
Class: Metabolism > Metabolism of terpenoids and polyketides
